MapMan bin: Protein modification (part 3 of 3)
Species: Triticum aestivum
Database: MapMan bin assignment (PLAZA 5.0)
Identifier: 18
Child terms with annotated genes: Protein modification > glycosylation (237); Protein modification > methylation (12); Protein modification > targeting peptide maturation (161); Protein modification > cysteine disulfide formation (48); Protein modification > protein folding (132); Protein modification > acetylation (29); Protein modification > lipidation (104); Protein modification > phosphorylation (4305); Protein modification > ADP-ribosylation (13); Protein modification > tyrosine sulfation (3); Protein modification > S-nitrosylation (9); Protein modification > S-glutathionylation (107); Protein modification > hydroxylation (27)

Protein modification > phosphorylation, continued:
TraesCS2B03G0973700, LOC123096569, LOC123183431, LOC123061699, LOC123185271, LOC123078031, LOC123077778, LOC123063445, TraesCS3D03G0158400, LOC123072591, LOC123054372, TraesCS2A03G0879100, LOC123120112, LOC123119532, LOC123078816, TraesCS3D03G0963200, LOC123104731, LOC123129912, LOC123096379, LOC123168037, LOC123113402, LOC123046912, LOC123063643, LOC123093214, LOC123080420,
TraesCS2B03G1040800, LOC123083004, LOC123061525, LOC123053192, LOC123128430, LOC123166610, LOC123144128, LOC123188534, LOC123085593, LOC123079642, TraesCS2D03G0425800, LOC123165305, LOC123182337, LOC123060399, LOC123069357, LOC123167061, LOC123071206, LOC123094084, LOC123176340, LOC123137715, LOC123162897, LOC123113320, LOC123181759, TraesCS2A03G1363800, LOC123129468,
LOC100682518, LOC123095585, LOC123122800, LOC123179774, LOC123148625, LOC123116621, LOC123044451, LOC123163812, TraesCS2A03G0446900, LOC123046603, TraesCS6A03G0159800, TraesCS5B03G1326100, LOC123062426, LOC123187293, LOC123045829, LOC123111775, LOC123150733, TraesCS7A03G1242600, LOC123127498, LOC123134941, TraesCS7D03G1170500, LOC123075698, LOC123082115, LOC123190439, TraesCS1B03G1252100,
LOC123079372, LOC123160790, LOC123094734, LOC123189268, LOC123091253, LOC123081008, LOC123095730, LOC123078739, LOC123039290, LOC123045803, LOC123105105, LOC123110440, LOC123053734, LOC123142953, LOC123128903, LOC123182572, LOC123191212, LOC123123122, LOC123061574, LOC123085720, LOC123105933, LOC123077465, LOC123111840, LOC123127963, LOC123123124,
LOC123105362, LOC123180065, LOC123098584, LOC123047554, LOC123186988, LOC123144863, LOC123131431, LOC123059828, LOC123057198, LOC123103875, LOC123044182, TraesCS2B03G0079700, LOC123094136, LOC123043408, LOC123092808, LOC123163007, TraesCS7D03G0198300, LOC123188846, LOC101669863, LOC123122128, LOC123182083, LOC123070386, LOC123116815, TraesCS7A03G1315100, LOC123095691,
LOC123181344, LOC123061972, LOC100038338, LOC123047076, LOC123136867, LOC123171133, LOC123087944, LOC123052283, LOC123182519, LOC123103318, LOC123093226, LOC123136351, LOC123080403, LOC123110310, LOC123122416, LOC123044470, LOC123182925, LOC123108400, LOC123149866, TraesCS1B03G1100100, LOC123055924, LOC123055320, LOC123123292, LOC123087668, LOC123112457,
LOC123120497, LOC123132303, LOC123152741, LOC123047523, LOC123044336, LOC123107158, LOC123039927, LOC123057641, LOC123182029, LOC123153599, LOC542953, TraesCS1D03G0845500, LOC123102072, LOC123052271, LOC123054254, LOC123046514, LOC123081969, LOC123068879, LOC123052707, TraesCS2D03G0048200, LOC123172350, LOC123088605, LOC123072642, LOC123167835, TraesCS7B03G0072600,
LOC123044999, LOC123096376, LOC123050933, LOC123091373, LOC123161771, TraesCS5D03G0917800, LOC123056623, LOC123124526, TraesCS7B03G1095400, LOC123188385, LOC123061902, LOC123047262, LOC123119425, LOC123090549, LOC123146123, TraesCS5A03G1009700, LOC123185564, LOC123039952, LOC123145074, LOC123086430, LOC123086757, LOC123172945, LOC123051897, LOC123067981, LOC123105491,
LOC123143186, LOC123070381, LOC123143015, LOC123087494, LOC123041392, LOC123130468, LOC123068861, LOC123077730, LOC123097790, LOC123169133, LOC123156452, LOC123099282, LOC123186238, LOC123108133, LOC123157530, LOC123080557, LOC123069261, LOC123103844, LOC123085293, LOC123060585, LOC123086538, LOC123070316, LOC123150687, LOC123060876, LOC123156253,
LOC123062147, LOC123122835, LOC123091657, LOC123094356, TraesCS6B03G1169000, LOC123144227, LOC123127203, LOC123121519, LOC123096518, LOC123088007, TraesCS2D03G0363500, LOC123092242, LOC123053332, LOC123046334, LOC123180346, LOC123105124, LOC123051275, LOC123169504, LOC123078773, LOC123121968, LOC123098825, LOC123079564, LOC123039903, LOC123080766, LOC123189193,
LOC123138244, LOC123085888, LOC123110639, LOC100192179, TraesCS5A03G1066700, LOC123123894, LOC123144226, LOC123122642, LOC123070186, TraesCS7A03G0940100, LOC123112657, LOC123156393, LOC123068691, TraesCS7B03G1203500, TraesCS3A03G1024500, LOC123048817, LOC123137899, LOC123044584, LOC123186460, LOC123169478, TraesCS2A03G1364000, LOC123091190, TraesCS2A03G1186000, LOC123126223, TraesCS2B03G1348400,
LOC123121395, LOC780624, TraesCS2A03G1314400, TraesCS6B03G0010400, LOC123144619, LOC123151277, LOC123073616, LOC123102395, LOC123049660, LOC123088340, LOC123044725, LOC123043165, LOC123051460, LOC123134936, LOC123136802, LOC123167464, LOC123181061, LOC123053928, TraesCS6B03G0001700, LOC123107032, LOC123107575, TraesCS2A03G1311400, TraesCS7A03G0860500, LOC123096576, LOC123053680,
LOC123105127, LOC123144474, LOC123170454, LOC123123954, LOC123110414, LOC123078458, LOC123091259, LOC123191229, LOC123046972, LOC123054266, LOC123134955, LOC123182051, LOC123123393, LOC123041170, LOC123122129, LOC123054497, LOC123190917, LOC123043578, LOC123190595, TraesCS7D03G0905600, LOC123092642, LOC123071707, LOC123130487, LOC101290619, TraesCS6D03G0269300,
LOC123114478, LOC123148199, LOC123060856, LOC123183264, LOC123150171, TraesCS3B03G0494100, LOC123093927, LOC123102773, LOC123188436, LOC123114721, LOC123123920, LOC100136974, LOC123051420, LOC123095785, LOC123043494, LOC123091104, LOC123105167, LOC123168326, TraesCS2B03G0036600, TraesCS7B03G1000200, LOC123047087, LOC123164720, LOC123134928, TraesCS3B03G0755900, LOC123106550,
LOC123049183, LOC123119733, TraesCS2D03G0273100, LOC123055057, LOC123166521, LOC123124447, LOC123103089, TraesCS3A03G0398400, LOC123096292, TraesCS7A03G0892400, LOC123180665, LOC123168852, LOC123062263, LOC123144661, LOC123077742, LOC123077951, LOC123103170, LOC123045998, LOC123060078, TraesCS6B03G1169700, LOC123090841, LOC123158259, LOC123044629, LOC123071227, LOC123062137,
LOC123145902, LOC123045125, LOC123057822, LOC123085137, LOC123050505, LOC123135516, LOC123127723, LOC123076354, LOC123103630, LOC123170203, LOC123120388, LOC123142114, LOC123124754, LOC123132292, TraesCS5D03G1136100, LOC123078623, TraesCS5D03G1065600, LOC123079044, LOC123087447, LOC123116395, LOC123123938, LOC123046013, LOC123046498, LOC123044863, LOC123047496,
LOC123085578, LOC123060257, LOC123161905, LOC123148720, LOC123144097, LOC123164459, TraesCS3D03G0599400, LOC123145669, LOC123085919, LOC123155934, LOC123113023, LOC123095698, LOC123125575, LOC123070062, LOC123114311, LOC123120850, LOC123054168, LOC123119464, LOC123043409, LOC100192127, LOC123140729, LOC123041171, LOC123118999, LOC123162392, LOC123169253,
LOC123164606, LOC123062287, LOC123114352, LOC123121305, LOC123095874, LOC123045115, LOC123039881, LOC123148161, LOC123044161, LOC123152163, LOC123105674, LOC123054590, LOC123172372, LOC123118705, TraesCS6A03G0314000, LOC123114009, TraesCS6B03G0080300, LOC123170178, LOC123105132, LOC123063141, LOC123123501, TraesCS6B03G1305400, LOC123043417, LOC123186227, LOC123113114,
LOC123186989, LOC123052200, LOC123047258, LOC123153268, LOC123169522, LOC123190989, TraesCS6D03G0145900, TraesCS6B03G1206200, LOC123127340, LOC123161028, LOC123151786, LOC123086550, LOC123133356, LOC123086344, LOC123045737, LOC123116872, LOC123046172, TraesCS7D03G1224400, LOC123060076, LOC123041691, LOC123131816, LOC123054264, LOC123086727, LOC123091837, LOC123061957,
LOC123159039, LOC123149288, TraesCS7B03G0577700, LOC123168181, LOC123122937, LOC123097032, LOC123112913, LOC123156357, LOC123113826, LOC123062000, LOC123050195, TraesCS7D03G0083000, LOC123047504, TraesCS4B03G0105500, LOC123045474, LOC123061543, LOC123069823, LOC123158827, LOC123045462, LOC123112558, TraesCS7B03G0141800, LOC123111338, LOC123106197, LOC123103168, LOC123075685,
LOC123190755, TraesCS4A03G0871000, LOC123045091, LOC123148011, LOC123042555, LOC123127392, TraesCS7D03G0097500, LOC123170075, LOC123140647, LOC123147673, LOC123043164, LOC123069209, LOC123136122, LOC123093285, LOC123184682, TraesCS3D03G1169000, LOC123120791, LOC123146148, LOC123041782, LOC123111275, LOC123136347, LOC123105177, LOC123051361, TraesCS2D03G1196700, LOC123139006,
LOC123142153, LOC123088012, LOC123039969, LOC123112102, TraesCS2B03G0465500, LOC123102453, LOC123097826, LOC123117281, LOC123146032, LOC123116804, LOC123075741, LOC123067269, TraesCS3A03G1233800, LOC123131281, LOC123190919, TraesCS1B03G0837500, TraesCS2B03G1421100, LOC123057638, LOC123122823, LOC123057240, LOC123053157, LOC123105019, LOC123166225, LOC123062429, LOC123160512,
LOC123086394, LOC123050991, TraesCS7B03G1162000, LOC123047081, LOC123116868, LOC123149261, LOC123110516, LOC123107029, LOC123129849, TraesCS4A03G0953800, LOC123113727, LOC123052495, LOC123188229, TraesCS7D03G0012900, LOC123125466, LOC123186446, LOC123122164, LOC123098830, TraesCS1D03G0352000, LOC123054748, LOC123098487, LOC123159371, LOC123155005, TraesCS3D03G0166100, LOC123047104,
LOC123055935, LOC123182784, LOC123189195, LOC123121466, LOC123044493, LOC123189743, TraesCS6A03G1007400, LOC123096099, LOC123143094, LOC101290673, LOC123086387, LOC123121301, LOC123190407, LOC123190910, LOC123093772, LOC123078216, LOC123043092, LOC123079582, TraesCS6A03G0665600, LOC123130834, LOC123180995, LOC123188388, LOC123071775, LOC123100413, LOC123052871,
LOC123043414, LOC123146231, LOC123140953, LOC123167756, LOC123046276, LOC123069191, LOC123148307, LOC123091405, LOC123091135, LOC123104209, LOC123187242, LOC123188330, LOC123187909, LOC123087741, LOC123148061, LOC123166094, LOC123097934, LOC123135714, LOC123113382, LOC123060619, LOC123144996, LOC123113456, LOC123097553, LOC123145505, LOC123051783,
LOC123127831, LOC123069993, LOC123096140, LOC123182920, TraesCS5D03G0162900, LOC123157836, LOC123071029, LOC123158991, LOC123187262, LOC123191134, LOC123122427, LOC123077136, LOC123098189, LOC123150012, LOC123070590, LOC123053056, LOC123114281, LOC123189958, LOC123071127, LOC123047243, LOC123128533, TraesCS4A03G1172800, LOC123087516, LOC123082217, LOC123114126,
LOC123087478, LOC123080310, LOC123066971, TraesCS2B03G1391900, LOC123158331, LOC101669861, LOC123150605, TraesCS4A03G0813600, LOC543431, LOC123070335, TraesCSU03G0300000, LOC123056702, LOC123079016, LOC123124442, LOC123084404, LOC123144514, TraesCS2D03G0843400, LOC123068810, LOC123148077, LOC123165774, LOC123085716, LOC123070289, TraesCS1B03G0698700, LOC123186847, LOC123168047,
LOC123171135, LOC123180803, LOC123055489, LOC123121522, LOC123072128, LOC123141566, LOC123104356, LOC123084850, LOC123046921, LOC123176264, LOC123072632, LOC123170414, LOC123147930, LOC123157264, LOC543175, LOC123055297, LOC123095540, TraesCS2B03G1414200, LOC123085304, LOC123100312, LOC123149455, LOC123152120, TraesCS1B03G0958900, LOC123127416, LOC123163755,
LOC123128100, LOC123062239, TraesCS1A03G0243800, LOC123045606, LOC123140015, LOC123171466, LOC123061583, LOC123103144, LOC123190446, TraesCS7D03G0377700, TraesCS2D03G1195800, LOC123108081, LOC123074856, TraesCS7B03G0625200, LOC123103522, LOC123162345, LOC123044557, LOC123146160, LOC123163013, LOC123090808, TraesCS1D03G1018200, LOC542789, LOC123044231, LOC123148389, LOC101669845,
LOC123060472, LOC123169178, LOC123045291, LOC123059639, LOC123052313, LOC123114282, LOC123045472, TraesCS5D03G0131900, LOC123054877, LOC123144874, LOC123136355, LOC123184383, LOC123093598, LOC123147152, LOC123159392, TraesCS2A03G0383000, LOC123162825, LOC123093799, TraesCS7A03G0787300, LOC123055292, TraesCS7D03G1001000, LOC123150833, LOC123070652, LOC123117849, LOC123061353,
LOC123061336, LOC123054336, TraesCS3D03G0119800, LOC123078476, LOC123136564, LOC123187778, LOC123131268, LOC123184321, TraesCS7D03G1243700, LOC123185171, LOC123069541, LOC123159944, LOC123068286, TraesCS5A03G0418900, LOC123122912, LOC123083291, TraesCS3A03G1034800, LOC123122839, LOC123135353, LOC123164510, LOC123098044, LOC123139953, LOC123046191, LOC123084469, LOC123113765,
LOC123167445, LOC123041187, LOC123191618, LOC123046998, LOC123121077, TraesCS2B03G0237100, LOC123100128, LOC123052582, LOC123148081, LOC123055934, LOC123059756, LOC123050974, LOC123125381, LOC123076291, LOC123151894, LOC123096242, LOC123095920, LOC123051925, LOC123121205, LOC123143860, LOC123061459, LOC123077690, LOC123128895, LOC123144397, LOC123038308,
LOC123050803, LOC123099482, LOC123120479, LOC123150978, LOC123050306, LOC123061377, LOC123117847, LOC123187209, LOC123044452, TraesCS1B03G1045600, LOC123113415, TraesCS2B03G1418300, LOC123164157, LOC123153429, LOC123190963, LOC123098205, LOC123042675, TraesCS2B03G1284900, TraesCS3D03G0013600, LOC123055391, LOC123183152, TraesCS2B03G0563700, LOC123095868, LOC123110109, LOC123145105,
LOC123113881, LOC123053444, LOC123075801, LOC123044088, LOC123181848, LOC123111556, LOC123136572, LOC123098102, LOC123087724, LOC123067009, LOC123104228, LOC123105764, LOC123052447, LOC123077189, LOC123093745, TraesCS4A03G0224500, LOC123054876, LOC123123153, LOC123190258, LOC123093045, LOC123053363, LOC123114654, LOC123048391, LOC123189821, LOC123097759,
TraesCS1B03G0017300, LOC123062757, LOC123128492, LOC123103843, LOC123122535, LOC123102505, LOC123061666, LOC123145004, LOC123133312, LOC123144383, LOC123040775, LOC123116174, LOC123069342, LOC543053, LOC123094172, TraesCS6D03G0233100, TraesCS6D03G0650700, TraesCS5A03G1137900, LOC123054365, LOC123134276, LOC123084597, LOC123103506, LOC123060135, LOC123132545, LOC123060746,
LOC123044128, LOC123101548, LOC123066352, TraesCS6D03G0275100, LOC123120386, TraesCS2D03G0843300, LOC123060706, LOC123065102, TraesCS6D03G0836300, LOC123164349, LOC123085615, LOC123093815, LOC123097373, LOC123044453, LOC123111834, LOC123087636, LOC123065960, LOC123117830, LOC123183413, LOC542939, LOC123189038, LOC123092223, LOC123180769, LOC123125932, LOC123086293,
LOC123138419, LOC543038, LOC123181713, LOC123062657, TraesCS5B03G1039000, LOC123102828, TraesCS3A03G0129400, LOC123097284, TraesCS5A03G0170300, LOC123074773, LOC123040023, LOC123052504, LOC123129028, LOC123154965, LOC123138415, LOC123079026, LOC123060277, LOC123050030, LOC123137274, LOC123096660, TraesCS2D03G1192200, LOC123052808, LOC123189189, LOC123043268, LOC123071597,
LOC123144660, LOC123104651, LOC123127184, TraesCS5B03G1201000, LOC123057912, TraesCS5A03G0876600, LOC123078596, LOC123091256, LOC123046001, TraesCS5A03G0785600, LOC123086383, LOC123099475, LOC123053375, LOC123051284, LOC123150247, LOC123181751, LOC123147801, LOC123084877, LOC123068906, LOC123181934, LOC123168312, LOC123110903, LOC123129143, LOC123110135, LOC123055816,
TraesCS3D03G0534000, LOC123068837, LOC123046482, LOC123083438, LOC123107024, LOC123145009, LOC123123624, LOC123123820, LOC123131725, LOC123148660, LOC123059898, LOC123190158, LOC123053204, LOC123064589, LOC123191191, LOC123128813, LOC123077050, LOC123053843, LOC123077434, LOC123060354, LOC123095575, LOC123069740, LOC123187465, LOC123090678, LOC123167146,
LOC123051438, LOC123141789, LOC123070931, LOC123167477, LOC123085905, LOC123164038, LOC123137318, LOC123163943, LOC123040785, LOC123062847, LOC123061564, LOC123139136, LOC123070063, TraesCS7B03G0863400, LOC123182366, TraesCS7A03G1230200, LOC123114291, LOC123143065, LOC123144773, LOC123046916, LOC123121798, LOC123090877, LOC123055002, LOC123140955, LOC123113193,
LOC123104362, TraesCS6D03G0887500, TraesCS3B03G0480000, LOC123124512, LOC123098649, LOC123095856, LOC123087659, LOC123066666, LOC123106209, LOC123182890, LOC123047606, LOC123190706, LOC123049331, LOC123087626, LOC123084719, LOC123110712, LOC123041168, TraesCS3D03G1061400, LOC123105948, LOC123113424, LOC123104136, LOC123184173, LOC123110035, TraesCS4D03G0496700, LOC123098329,
LOC123066399, LOC123110420, LOC123086437, LOC123135480, LOC123061066, LOC123107055, LOC123155664, LOC123137766, LOC123124779, TraesCS7D03G1153500, LOC123135482, LOC123051450, LOC123148523, LOC123127534, LOC123061270, LOC123136531, TraesCS5B03G0712200, LOC123052501, LOC123164909, LOC123093257, TraesCS7D03G1032300, LOC123071298, LOC123156555, LOC123188951, LOC123127499,
LOC123068694, TraesCS6D03G0878100, LOC123187263, LOC123179904, LOC123061731, TraesCS5A03G0979800, LOC123158951, LOC123107245, LOC123131543, LOC123113728, LOC123085786, LOC123130472, TraesCS1B03G0012600, LOC123042567, TraesCS2B03G0112200, LOC123059907, LOC123056196, LOC123052166, LOC123063115, LOC123151005, LOC123088430, LOC123087736, LOC123053320, LOC123108483, TraesCS7B03G1202300,
LOC123185161, LOC123136794, LOC123160035, LOC123148354, LOC100415816, LOC123138842, LOC123188759, LOC123084847, LOC123047577, LOC123137503, LOC123078368, LOC123170691, LOC123076938, LOC123136325, LOC123098479, LOC123104357, LOC123161355, LOC123123495, TraesCS2B03G0729100, TraesCS3D03G0605000, LOC123127740, LOC123137651, LOC123060481, LOC123080245, LOC123096106,
LOC123139837, LOC123135484, LOC123111626, LOC123053515, LOC123098759, LOC123178092, LOC123077857, LOC123051505, LOC123088013, LOC123111915, LOC123147687, LOC123054752, LOC123129018, LOC123149650, LOC123077201, LOC123138116, LOC123167297, LOC123080395, LOC123078518, LOC123183248, LOC123080098, LOC123071341, LOC123043154, LOC123147964, LOC123121630,
LOC123090895, LOC123078847, TraesCS6B03G0034700, TraesCS4A03G0690500, LOC123089935, LOC123170208, LOC123073798, LOC123148204, LOC123092221, LOC123096245, TraesCS1A03G0018800, LOC123080246, LOC123069827, LOC123048209, LOC123072030, LOC123135338, LOC123068714, LOC123093537, LOC123105447, LOC123165902, LOC123050490, LOC123088466, LOC123190674, TraesCS5A03G0623600, LOC123077268,
TraesCS7A03G1317400, TraesCS2B03G1492400, TraesCS7D03G0118000, TraesCS5D03G0109500, LOC123164476, LOC123139471, LOC123084565, LOC123069955, LOC123137229, LOC123111043, LOC123123849, LOC123123805, LOC123043431, LOC123121435, LOC123046908, LOC123085116, LOC123044622, LOC123159955, LOC123049587, LOC123110459, LOC123054899, LOC543461, LOC123083933, LOC123060657, LOC123157253,
LOC123054461, LOC123070874, LOC123190279, LOC123167036, LOC123103285, LOC123128214, LOC123147072, LOC123088465, LOC123097110, LOC123125004, LOC123052482, LOC123120750, LOC123098688, LOC123093758, LOC123181434, TraesCS5D03G1161800, LOC123119005, LOC123066869, LOC123042559, LOC123045513, LOC123137132, LOC123159419, LOC123131474, LOC123131428, LOC123125454,
LOC123070525, LOC123127376, LOC123091414, LOC123052385, LOC123071025, LOC123047265, TraesCS6A03G0126600, LOC123098840, LOC123051098, LOC123064962, LOC123135344, LOC123060663, LOC123147081, LOC123190241, LOC123143826, LOC123115398, TraesCS3D03G0049700, LOC123123034, LOC123083165, LOC123121708, LOC123057939, TraesCS2A03G0220200, LOC123076361, LOC123148325, LOC123167388,
LOC123071472, TraesCS7D03G0049400, LOC123086784, TraesCS1B03G0018200, LOC123124801, LOC123055994, LOC123111367, LOC123050204, LOC123058058, TraesCS3A03G0030100, LOC123076017, LOC123159897, LOC123044340, LOC123042871, LOC123119239, LOC123111339, LOC123084846, LOC123117723, LOC123112101, TraesCS2B03G1414400, LOC123060775, LOC123138473, LOC123146150, LOC123114348, LOC123069295,
LOC123059737, LOC123096266, LOC123147613, LOC606343, LOC123043593, LOC543221, LOC123083124, TraesCS5A03G0130700, LOC123086227, LOC123168493, LOC543054, LOC123060949, LOC123189800, LOC123137021, LOC123099618, LOC123135340, LOC123157633, LOC123139458, LOC123127486, LOC123150404, LOC123167034, LOC123189140, LOC123065459, LOC123158952, LOC123079855,
LOC123119442, LOC123135814, LOC123097938, LOC123142120, LOC123110479, LOC123112338, LOC123061930, LOC123168592, LOC123054090, TraesCS3A03G1159200, TraesCS6D03G0834200, LOC123092510, LOC123143056, TraesCS6A03G0160300, LOC123127298, LOC123186543, LOC123061500, LOC123092290, LOC123085444, LOC123098328, LOC123075455, LOC123119185, LOC123131167, LOC123145816, LOC123157463,
LOC123180557, LOC123123789, TraesCS2D03G0960400, LOC123127419, LOC123068676, LOC123159650, LOC123175011, TraesCS2A03G1236400, LOC123182999, LOC123078002, LOC123040040, LOC123070030, LOC123052584, LOC123098872, LOC123061014, LOC123127303, LOC123085019, LOC123114533, LOC123136581, LOC123076298, LOC123070623, TraesCS5B03G1164200, LOC123057466, LOC123123896, LOC123181760,
LOC123046424, LOC123170560, LOC123074662, LOC123046698, LOC123046593, LOC123105972, LOC123048235, LOC123112230, LOC123039170, LOC123091661, LOC123076054, TraesCS4A03G0771600, LOC123190909, LOC123110196, LOC123122932, LOC123127322, LOC123116805, LOC123181806, LOC123144736, LOC123040553, LOC123177120, LOC123060261, LOC123045352, LOC123077333, LOC123082594,
TraesCS2D03G1139300, LOC101867529, TraesCS5B03G0808400, LOC123144865, LOC123117754, TraesCS7D03G0989900, LOC123142890, LOC123067962, LOC123181882, LOC123148384, LOC123113930, LOC123122661, LOC123044583, LOC123156650, LOC123095031, LOC123043565, LOC123043797, LOC123062651, LOC123111927, LOC100137006, LOC123151098, LOC123105486, LOC123183421, LOC123183087, LOC123144620,
LOC123064499, LOC123120094, LOC123184835, LOC123055242, LOC123072087, LOC123187398, LOC123152225, TraesCS7D03G0034000, LOC123042385, LOC123055136, LOC123113103, LOC123055058, LOC123153874, LOC123101545, LOC123110193, LOC123171263, LOC123086317, LOC123087106, LOC123088518, LOC123137471, LOC123078656, LOC123184444, LOC123070146, LOC123079399, LOC123102798,
LOC123049248, LOC123157205, LOC123088011, LOC123159387, LOC123191728, LOC123059667, LOC123102049, LOC123129436, LOC123052423, LOC123090859, LOC123122539, LOC123104382, LOC542771, LOC123185162, LOC123181547, TraesCS7D03G0065700, LOC123106190, LOC123172623, LOC123162182, LOC123046709, LOC123088264, LOC123060318, LOC123127521, TraesCS3B03G0756000, LOC123165740,
LOC123077295, LOC123070058, LOC123086736, LOC123051407, LOC123058112, TraesCSU03G0256900, LOC123129353, LOC123086737, LOC123104561, LOC123087245, LOC123135954, LOC123096707, LOC123105100, LOC123174242, LOC123100687, TraesCS6B03G0024300, LOC123150911, TraesCS2B03G1573300, LOC123181572, LOC123065834, LOC123187236, LOC123088202, LOC123183281, LOC123139666, LOC123085254,
LOC123083361, TraesCS3A03G1170300, TraesCS2B03G0141000, LOC123191177, LOC123078840, LOC123123468, LOC123046689, LOC123148058, LOC123189781, LOC123099166, LOC123063748, LOC123099485, LOC123099914, TraesCS3A03G0662400, LOC123096373, LOC123078487, LOC123120972, LOC123167045, LOC123162225, LOC123105444, LOC123188382, LOC123115956, LOC123166299, LOC123042267, LOC123166050,
LOC123119708, TraesCS7D03G0773300, LOC123077197, LOC123105179, LOC123068772, LOC123086563, LOC123167126, LOC123107655, LOC123143856, LOC123060337, TraesCS7B03G1076400, TraesCS3B03G0167200, LOC123045386, TraesCS2A03G0464000, LOC123105571, LOC123148785, LOC123057513, TraesCS2B03G1542200, LOC123128689, TraesCS7B03G0776100, LOC123150280, LOC123039785, LOC123130729, LOC123062493, LOC123170453,
LOC123079420, LOC123169453, LOC123149584, LOC123127705, LOC123044022, TraesCS7A03G0038600, LOC123106127, LOC123136742, LOC123082592, LOC123160094, LOC123067546, LOC123191444, TraesCS3B03G0069100, TraesCS6A03G0665700, LOC123155691, LOC123104741, LOC123051934, LOC123110522, TraesCS3A03G0823300, LOC123189801, LOC123099007, LOC123144378, LOC123103149, LOC123092507, LOC123080995,
TraesCS4B03G0010400, LOC123059637, LOC123082735, LOC123113783, LOC123086882

Protein modification > ADP-ribosylation (13):
LOC123180018, LOC123105286, LOC123148594, LOC123087661, TraesCS6B03G1156600, LOC123159695, LOC123123759, LOC123095873, LOC123166761, LOC123182574, LOC123062066, LOC123187381, LOC123114274

Protein modification > tyrosine sulfation (3):
- LOC123149713 (protein-tyrosine sulfotransferase)
- LOC123156765 (protein-tyrosine sulfotransferase)
- LOC123165493 (protein-tyrosine sulfotransferase)

Protein modification > S-nitrosylation (9):
- LOC543068 (thioredoxin H-type)
- LOC123182554 (thioredoxin H-type-like)
- LOC123139708 (alcohol dehydrogenase class-3)
- LOC543303 (thioredoxin H-type-like)
- LOC123172441 (thioredoxin H1)
- LOC123139296 (thioredoxin H-type)
- LOC542883 (thioredoxin H-type-like)
- LOC123146121 (alcohol dehydrogenase class-3)
- LOC123128958 (alcohol dehydrogenase class-3)

Protein modification > S-glutathionylation (107):
LOC123106706, LOC123059220, LOC123098907, LOC123115654, LOC123075468, LOC123124465, LOC123115658, LOC123059219, LOC123077410, LOC123115661, LOC123106501, LOC123144958, TraesCS6A03G0655200, LOC123075473, LOC123124469, LOC123075460, LOC123065258, LOC123098934, LOC123077608, LOC123066419, TraesCS2A03G0306900, LOC123072283, LOC123045995, LOC123106708, LOC123146848,
LOC123115845, LOC123066424, TraesCS5A03G0113800, LOC123041344, LOC123040913, LOC123137782, LOC123162676, LOC123115657, LOC123115849, LOC123115656, LOC123169815, LOC123106502, TraesCS4A03G0667000, LOC123106705, LOC123124468, LOC123115847, LOC123106511, LOC123096892, LOC123065513, LOC123068215, TraesCS5A03G0240900, LOC123185292, LOC123063308, LOC123060529, LOC123119393,
LOC123041254, LOC123106707, LOC123164196, LOC123110822, LOC123066430, TraesCS6B03G0333500, LOC123157506, LOC123106510, TraesCS4A03G0666900, LOC123149342, LOC123059215, LOC123066428, LOC123115848, LOC123124287, LOC123101255, LOC123048925, LOC123069089, LOC123059218, LOC123124289, LOC123124464, LOC123115844, LOC100192162, LOC123059216, LOC123106506, LOC123185439,
LOC123124467, LOC123124290, TraesCS5A03G0165700, TraesCS2A03G0519800, LOC123168652, LOC123072284, LOC123049339, LOC123124291, LOC123068887, LOC123124288, LOC123072285, LOC123181431, LOC123106505, LOC123124466, LOC123074385, TraesCS3A03G0340400, LOC123075470, LOC123059210, TraesCS3D03G1004000, LOC123057960, LOC123058447, LOC123106704, LOC123115653, TraesCS3A03G0383000, LOC123183099,
LOC123115660, LOC123074613, LOC123049250, TraesCS1D03G0942200, LOC542961, LOC123075472, LOC123124286

Protein modification > hydroxylation (27):
LOC123044053, LOC123045230, LOC123047415, LOC123053064, LOC123060535, LOC123069094, LOC123077614, LOC123084812, LOC123093272, LOC123098543, LOC123113408, LOC123113799, LOC123117164, LOC123122757, LOC123122926, LOC123123298, LOC123129127, LOC123135208, LOC123146290, LOC123180842, LOC123181243, LOC123188972, LOC123190364, TraesCS1A03G0760500, TraesCS1B03G0869200,
TraesCS1D03G0728400, TraesCS5A03G0952400
